Chlorella Ohadii GEM (fayazsoleymani/c_ohadii_GEM): Flavonoid biosynthesis
Organism: Chlorella ohadii
3 reactions and 2 genes.
The model file names no subsystems; reactions are grouped by the subsystem or pathway that their identifiers have in BiGG, VMH, KEGG or MetaCyc, so a group may be only a fragment of its pathway.

1. 5-deoxyleucopelargonidin:NADP+ 4-oxidoreductase
   Garbanzol + H+ + NADPH → 5-Deoxyleucopelargonidin + NADP+  (endoplasmicReticulum)
   Genes: KAI7843560.1

2. 5-deoxyleucocyanidin:NADP+ 4-oxidoreductase
   Fustin + H+ + NADPH → Fisetinidol-4beta-ol + NADP+  (endoplasmicReticulum)
   Genes: KAI7843560.1

3. S-adenosyl-L-methionine:xanthohumol 4-O-methyltransferase
   xanthohumol + S-adenosyl-L-methionine → S-adenosyl-L-homocysteine + 4-O-Methylxanthohumol  (cytoplasm)
   Genes: KAI7836602.1